# ICOS
Organism: Sus scrofa

Receptors in cell-cell communication lists:
1. ICOSLG: listed by ConnectomeDB2025; inferred from the human pair; PMID 23275603